Organism: Arabidopsis thaliana
Source: MapMan bin assignment (PLAZA 5.0)

Genes assigned to this bin (12):
- AT1G68710 (ATPase E1-E2 type family protein / haloacid dehalogenase-like hydrolase family protein)
- AT1G72700 (ATPase E1-E2 type family protein / haloacid dehalogenase-like hydrolase family protein)
- AT1G54280 (ATPase E1-E2 type family protein / haloacid dehalogenase-like hydrolase family protein)
- ALA1 (aminophospholipid ATPase 1)
- ALA2 (aminophospholipid ATPase 2)
- AT1G26130 (ATPase E1-E2 type family protein / haloacid dehalogenase-like hydrolase family protein)
- AT3G25610 (ATPase E1-E2 type family protein / haloacid dehalogenase-like hydrolase family protein)
- AT3G13900 (ATPase E1-E2 type family protein / haloacid dehalogenase-like hydrolase family protein)
- ALA3 (aminophospholipid ATPase 3)
- AT3G27870 (ATPase E1-E2 type family protein / haloacid dehalogenase-like hydrolase family protein)
- ACA.l (autoinhibited Ca2+/ATPase II)
- AT1G17500 (ATPase E1-E2 type family protein / haloacid dehalogenase-like hydrolase family protein)

MapMan bin: Lipid metabolism > lipid trafficking > endoplasmic reticulum-plastid lipid transfer > phospholipid transverse translocation > ALA-ALIS flippase complex > P4-type ATPase component ALA
Identifier: 5.8.2.1.1.1
Parent bin: Lipid metabolism > lipid trafficking > endoplasmic reticulum-plastid lipid transfer > phospholipid transverse translocation > ALA-ALIS flippase complex
